MapMan bin: RNA processing > organelle machinery > pre-mRNA splicing > plastidial RNA splicing > group-II intron splicing > basal splicing factor (RH3)
Species: Arabidopsis thaliana
Database: MapMan bin assignment (PLAZA 5.0)
Identifier: 16.11.4.1.1.5
Parent bin: RNA processing > organelle machinery > pre-mRNA splicing > plastidial RNA splicing > group-II intron splicing

Genes assigned to this bin (1):
- emb1138 (DEAD box RNA helicase (RH3))
